cyanide detoxification I

Organism: Eucalyptus grandis
Source: EgrandisCyc enzyme list, placed on PMN pathways by enzyme name (computationally predicted pathway/genome database)

Steps:
1. L-cysteine + hydrogen cyanide => hydrogen sulfide + 3-cyano-L-alanine + H+ (EC 4.4.1.9; L-3-CYANOALANINE-SYNTHASE-RXN)
   enzyme: beta-cyanoalanine synthase, encoded by Eucgr.E00118
2. H+ + 2 H2O + 3-cyano-L-alanine => ammonium + L-aspartate (EC 3.5.5.4; 3.5.5.4-RXN)
   enzyme: beta-cyano-L-alanine nitrilase, encoded by Eucgr.B01705, Eucgr.L02100, Eucgr.J00530, Eucgr.J01565, Eucgr.J00529
3. H+ + H2O + 3-cyano-L-alanine <=> L-asparagine (EC 4.2.1.65; 3-CYANOALANINE-HYDRATASE-RXN)
   enzyme: beta-cyano-L-alanine hydratase, encoded by Eucgr.B01705, Eucgr.L02100, Eucgr.J00530, Eucgr.J01565, Eucgr.J00529
   follows step 1

Genes (6): Eucgr.E00118, Eucgr.B01705, Eucgr.L02100, Eucgr.J00530, Eucgr.J01565, Eucgr.J00529

Identifier: ASPSYNII-PWY
Synonyms: asparagine biosynthesis II; β-cyanoalanine biosynthesis; cyanide detoxification
Pathway class: Degradation/Utilization/Assimilation - Other; L-asparagine Biosynthesis; Cyanide Detoxification
Linked pathways: hydrogen cyanide -> cyanide degradation
Evidence in the reference record: computational, curator inference
References: PMID 16786295, 11060302, 10889265

Summary (from the reference record of this pathway):
Since the early 1960s, studies have shown that C-14 labelled hydrocyanic acid can be incorporated to asparagine in the seedlings of an array of plants, including sorghum, barley, pea, flax, and soybean [PMID 4798760]. Enzymes that catalyze the two sequential reactions, β-cyanoalanine synthase and β-cyanoalanine hydrolase have been isolated and their enzyme activities have been confirmed in Arabidopsis and other higher plants[PMID 4627358, 11060302, 1055433, 10845460, 10889265]. However the significance of this pathway in asparagine biosynthesis is still not clear. It is argued that it may only serve a role in cyanide detoxification[PMID 4627358, 11060302]. Cyanide is toxic to all living cells. It is a by-product of ethylene biosynthesis in plants (see ethylene biosynthesis I (plants)) and is detoxified to β-cyanoalanine, a non-protein amino acid. β-cyanoalanine is wide-spread in higher plants and is neurotoxic to many animals. It can serve as a plant defense molecule against predators. In many plants, β-cyanoalanine can be further metabolized to asparagine and aspartate[PMID 11060302]. In addition to be a byproduct of ethylene biosynthesis, cyanide is also released from cyanogenic plants, as a defense mechanism (see linamarin degradation).
